Lipid metabolism > lipid trafficking > acyl-CoA-binding protein activities
Arabidopsis thaliana, MapMan bin assignment (MapMan store resource 532)

Identifier: 5.7.1
Parent bin: Lipid metabolism > lipid trafficking
Child terms with annotated genes: Lipid metabolism > lipid trafficking > acyl-CoA-binding protein activities > acyl-CoA-binding protein (ACBP1/2/3) (3); Lipid metabolism > lipid trafficking > acyl-CoA-binding protein activities > acyl-CoA-binding protein (ACBP4/5) (2); Lipid metabolism > lipid trafficking > acyl-CoA-binding protein activities > acyl-CoA-binding protein (ACBP6) (1)

Lipid metabolism > lipid trafficking > acyl-CoA-binding protein activities > acyl-CoA-binding protein (ACBP1/2/3) (3):
ACBP1, ACBP2, ACBP3

Lipid metabolism > lipid trafficking > acyl-CoA-binding protein activities > acyl-CoA-binding protein (ACBP4/5) (2):
ACBP5, ACBP4

Lipid metabolism > lipid trafficking > acyl-CoA-binding protein activities > acyl-CoA-binding protein (ACBP6) (1):
ACBP6
